Pyridoxal 5'-phosphate salvage in Auraticoccus cholistanensis

Class: Cofactor metabolism. Proteins placed by automatic annotation (unreviewed entries).

Sub-pathway: pyridoxal 5'-phosphate from pyridoxine 5'-phosphate
Step 1 of 1: pyridoxal 5'-phosphate synthase (EC 1.4.3.5). Genes: pdxH (GC722_11245, A0A6A9UY34)
  pyridoxine 5'-phosphate + O2 = pyridoxal 5'-phosphate + H2O2 [RHEA:15149]
  pyridoxamine 5'-phosphate + O2 + H2O = pyridoxal 5'-phosphate + H2O2 + NH4(+) [RHEA:15817]
